# Coenzyme metabolism > chlorophyll metabolism > chlorophyll catabolism > PAO-phyllobilin pathway > magnesium dechelatase (SGR)

Organism: Lactuca sativa
Source: MapMan bin assignment (PLAZA 5.0)

Genes assigned to this bin (2):
- Lsat_1_v5_gn_6_97181
- Lsat_1_v5_gn_3_4460

Identifier: 7.13.2.5.1
Parent bin: Coenzyme metabolism > chlorophyll metabolism > chlorophyll catabolism > PAO-phyllobilin pathway
